Pathway: Chloroalkane and chloroalkene degradation - Halobacteriovorax marinus
KEGG pathway bmx00625
Organism: Halobacteriovorax marinus (Prokaryotes > Bacteria > Bdellovibrionota > Halobacteriovorax)
Derived from the reference map by orthology, which does not show that the pathway is active here.
Class: Metabolism > Xenobiotics biodegradation and metabolism

Reactions
* Chloroacetaldehyde => Chloroacetic acid. Chloroacetaldehyde + NAD+ + H2O <=> Chloroacetic acid + NADH + H+ (R05286, EC 1.2.1.3). Catalysed by aldehyde dehydrogenase (NAD+): aldH (BMS_0185).
* Chloroacetic acid => Glycolate. Chloroacetic acid + H2O <=> Glycolate + Hydrochloric acid (R05287, EC 3.8.1.2). Catalysed by 2-haloacid dehalogenase: BMS_0860.
* trans-3-Chloro-2-propene-1-ol => trans-3-Chloroallyl aldehyde. trans-3-Chloro-2-propene-1-ol + NAD+ <=> trans-3-Chloroallyl aldehyde + NADH + H+ (R05233, EC 1.1.1.1). Catalysed by S-(hydroxymethyl)glutathione dehydrogenase / alcohol dehydrogenase: BMS_1185.
* trans-3-Chloroallyl aldehyde => trans-3-Chloroacrylic acid. trans-3-Chloroallyl aldehyde + H2O <=> trans-3-Chloroacrylic acid + 2 H+ (R05237, EC 1.2.1.3). Catalysed by aldehyde dehydrogenase (NAD+): aldH.
* cis-3-Chloro-2-propene-1-ol => cis-3-Chloroallyl aldehyde. cis-3-Chloro-2-propene-1-ol + NAD+ <=> cis-3-Chloroallyl aldehyde + NADH + H+ (R05234, EC 1.1.1.1). Catalysed by S-(hydroxymethyl)glutathione dehydrogenase / alcohol dehydrogenase: BMS_1185.
* cis-3-Chloroallyl aldehyde => cis-3-Chloroacrylic acid. cis-3-Chloroallyl aldehyde + H2O <=> cis-3-Chloroacrylic acid + 2 H+ (R05238, EC 1.2.1.3). Catalysed by aldehyde dehydrogenase (NAD+): aldH.
